Organism: Utricularia gibba
Source: MapMan bin assignment (PLAZA 5.0)

Genes assigned to this bin (1):
- unitig_52.g17700

MapMan bin: Solute transport > carrier-mediated transport > VIT family > metal cation transporter (MEB)
Identifier: 24.2.12.2
Parent bin: Solute transport > carrier-mediated transport > VIT family
